Organism: Lonicera japonica
Source: MapMan bin assignment (PLAZA 5.0)

Genes assigned to this bin (4):
Lj2A279T58, Lj1A1213T39, Lj8A117G57, Lj1C735T10

MapMan bin: Cellular respiration > oxidative phosphorylation > alternative NAD(P)H dehydrogenase activities > type-II NAD(P)H dehydrogenase activities > NAD(P)H dehydrogenase (NDB)
Identifier: 2.4.2.1.2
Parent bin: Cellular respiration > oxidative phosphorylation > alternative NAD(P)H dehydrogenase activities > type-II NAD(P)H dehydrogenase activities
